Urate degradation in Methylorubrum populi BJ001

Class: Purine metabolism. Proteins placed by automatic annotation (unreviewed entries).

Sub-pathway: (S)-allantoin from urate
Step 3 of 3: 2-oxo-4-hydroxy-4-carboxy-5-ureidoimidazoline decarboxylase (EC 4.1.1.97); hydroxyisourate hydrolase (EC 3.5.2.17). Genes: Mpop_3212 (B1ZHP6)
  5-hydroxy-2-oxo-4-ureido-2,5-dihydro-1H-imidazole-5-carboxylate + H(+) = (S)-allantoin + CO2 [RHEA:26301]
  5-hydroxyisourate + H2O = 5-hydroxy-2-oxo-4-ureido-2,5-dihydro-1H-imidazole-5-carboxylate + H(+) [RHEA:23736]

Not placed at a step:
Other members. Genes: Mpop_1069 (B1ZB06)
